Type X secretion system in Trichlorobacter lovleyi IAE

Genome GCF_015239775.1 (Thermodesulfobacteriota); 1 of 6 orthologous groups present.

- ZliS, Type X secretion system component, combines lysozyme-like N-acetylmuramidase GH108 and peptidoglycan hydrolase domains (COG3926): FY034_RS07225 (WP_265554765.1, 172 aa)
Not found in this genome: ChiW (COG6077), ChiX (COG6078), ChiY (COG6079), ChiZ (COG6080), LydA (COG6081)
